Photosystem II in Thermochromatium tepidum ATCC 43061

Genome GCF_009664085.1 (Gammaproteobacteria); 1 of 26 orthologous groups present.

- PsbD, Photosystem II reaction center D2, PsbD (COG5719): E6P07_RS01805 (WP_153974024.1, 281 aa), E6P07_RS01810 (WP_153974025.1, 325 aa)
Not found in this genome: PsbA (COG5716), PsbB (COG5717), PsbC (COG5718), PsbE (COG5720), PsbF (COG5721), PsbH (COG5722), PsbI (COG5723), PsbJ (COG5724), PsbK (COG5725), PsbL (COG5726), PsbM (COG5727), PsbN (COG5728), PsbO (COG5729), PsbP (COG5730), PsbT (COG5731), PsbW (COG5732), PsbX (COG5733), PsbY (COG5734), PsbZ (COG5735), Psb27 (COG5736), PsbU (COG5737), PsbV (COG5738), PsbQ (COG5739), THF1 (COG5740), Ycf12 (COG5741)
